UDP-N-acetyl-alpha-D-glucosamine biosynthesis in Longibaculum muris

Class: Nucleotide-sugar biosynthesis. Proteins placed by automatic annotation (unreviewed entries).

Sub-pathway: UDP-N-acetyl-alpha-D-glucosamine from N-acetyl-alpha-D-glucosamine 1-phosphate
Step 1 of 1: UDP-N-acetylglucosamine diphosphorylase (EC 2.7.7.23); glucosamine-1-phosphate N-acetyltransferase (EC 2.3.1.157). Genes: glmU (EDD60_11273, A0A4R3YZ54)
  N-acetyl-alpha-D-glucosamine 1-phosphate + UTP + H(+) = UDP-N-acetyl-alpha-D-glucosamine + diphosphate [RHEA:13509]
  alpha-D-glucosamine 1-phosphate + acetyl-CoA = N-acetyl-alpha-D-glucosamine 1-phosphate + CoA + H(+) [RHEA:13725]
